Pathway: Fructose and mannose metabolism - Sinorhizobium fredii HH103
KEGG pathway sfh00051
Organism: Sinorhizobium fredii HH103 (Prokaryotes > Bacteria > Alphaproteobacteria > Sinorhizobium)
Derived from the reference map by orthology, which does not show that the pathway is active here.
Class: Metabolism > Carbohydrate metabolism

GDP-Man biosynthesis, Fru-6P => GDP-Man (module M01000, partly present)
(1) D-Fructose 6-phosphate <=> D-Mannose 6-phosphate. D-Mannose 6-phosphate <=> D-Fructose 6-phosphate (R00772, EC 5.3.1.8). Catalysed by mannose-6-phosphate isomerase: manA (SFHH103_03079).
(2) D-Mannose 6-phosphate <=> D-Mannose 1-phosphate (R01818, EC 5.4.2.8). Catalysed by phosphomannomutase / phosphoglucomutase: manB (SFHH103_05652).
(3) D-Mannose 1-phosphate => GDP-mannose. Reaction R00885. No gene is listed for this step.

Further reactions
D-Fructose => D-Fructose 6-phosphate. ATP + D-Fructose <=> ADP + D-Fructose 6-phosphate (R00760, EC 2.7.1.4). Catalysed by fructokinase: frk (SFHH103_00111), SFHH103_03077.
D-Fructose 1,6-bisphosphate => D-Fructose 6-phosphate. D-Fructose 1,6-bisphosphate + H2O <=> D-Fructose 6-phosphate + Orthophosphate (R00762, EC 3.1.3.11). Catalysed by fructose-1,6-bisphosphatase I: cbbF (SFHH103_05879).
D-Fructose 6-phosphate <=> D-Fructose 1,6-bisphosphate. Diphosphate + D-Fructose 6-phosphate <=> Orthophosphate + D-Fructose 1,6-bisphosphate (R00764, EC 2.7.1.90). Catalysed by diphosphate-dependent phosphofructokinase: pfk (SFHH103_02019).
D-Fructose 1,6-bisphosphate <=> D-Glyceraldehyde 3-phosphate. D-Fructose 1,6-bisphosphate <=> Glycerone phosphate + D-Glyceraldehyde 3-phosphate (R01068, EC 4.1.2.13). Catalysed by fructose-bisphosphate aldolase, class I: fbaB (SFHH103_02822); fructose-bisphosphate aldolase, class II: fda (SFHH103_05672), cbbA (SFHH103_05882).
D-Glyceraldehyde 3-phosphate <=> Glycerone phosphate (R01015, EC 5.3.1.1). Catalysed by triosephosphate isomerase (TIM): tpiA (SFHH103_01161).
D-Fructose 1-phosphate <=> Glycerone phosphate + D-Glyceraldehyde (R02568, EC 4.1.2.13). Catalysed by fructose-bisphosphate aldolase, class I: fbaB; fructose-bisphosphate aldolase, class II: fda, cbbA.
D-Mannose => D-Mannose 6-phosphate. Protein N(pi)-phospho-L-histidine + D-Mannose <=> Protein histidine + D-Mannose 6-phosphate (R02630, EC 2.7.1.191). Catalysed by mannose PTS system EIIA component: SFHH103_03539.
L-Rhamnose <=> L-Rhamnulose (R02437, EC 5.3.1.14). Catalysed by L-rhamnose isomerase / sugar isomerase: rhaI (SFHH103_00281).
L-Sorbose => D-Sorbitol. D-Sorbitol + FAD <=> FADH2 + L-Sorbose (R02925, EC 1.1.99.21). Catalysed by D-sorbitol/glycerol dehydrogenase (acceptor) large subunit: SFHH103_02335.
D-Sorbitol <=> D-Fructose. D-Sorbitol + NAD+ <=> D-Fructose + NADH + H+ (R00875, EC 1.1.1.-). Catalysed by galactitol 2-dehydrogenase / sorbitol dehydrogenase: SFHH103_02335.
alpha-D-Glucose <=> D-Fructose (R00878, EC 5.3.1.5). Catalysed by xylose isomerase: xylA (SFHH103_02958).
L-Fuculose 1-phosphate => (S)-Lactaldehyde + Glycerone phosphate. L-Fuculose 1-phosphate <=> Glycerone phosphate + (S)-Lactaldehyde (R02262, EC 4.1.2.17). Catalysed by L-fuculose-phosphate aldolase: fucA (SFHH103_05998).
L-Fucose => L-Fucono-1,5-lactone. L-Fucose + NAD+ <=> L-Fucono-1,5-lactone + NADH + H+ (R08926, EC 1.1.1.122). Catalysed by D-threo-aldose 1-dehydrogenase: SFHH103_03517.
L-Fucono-1,5-lactone => L-Fuconate. L-Fucono-1,5-lactone + H2O <=> L-Fuconate (R10689, EC 3.1.1.120). Catalysed by L-fucono-1,5-lactonase: SFHH103_03522.
L-Fuconate => 2-Dehydro-3-deoxy-L-fuconate. L-Fuconate <=> 2-Dehydro-3-deoxy-L-fuconate + H2O (R03688, EC 4.2.1.68). Catalysed by L-fuconate dehydratase: SFHH103_05053.
2-Dehydro-3-deoxy-L-fuconate => 2,4-Diketo-3-deoxy-L-fuconate. 2-Dehydro-3-deoxy-L-fuconate + NAD+ <=> 2,4-Diketo-3-deoxy-L-fuconate + NADH + H+ (R10690, EC 1.1.1.434). Catalysed by 2-dehydro-3-deoxy-L-fuconate 4-dehydrogenase: SFHH103_02996.
Mannitol <=> D-Fructose. Mannitol + NAD+ <=> D-Fructose + NADH + H+ (R00868, EC 1.1.1.67). Catalysed by mannitol 2-dehydrogenase: SFHH103_02334.
D-Mannitol 1-phosphate <=> Mannitol. D-Mannitol 1-phosphate + H2O <=> Mannitol + Orthophosphate (R02167, EC 3.1.3.22). Catalysed by mannitol-1-/sugar-/sorbitol-6-phosphatase: SFHH103_05636.

Compounds on the reference map, across all species
D-Fructose 6-phosphate; D-Fructose; GDP-mannose; Glycerone phosphate; D-Glyceraldehyde 3-phosphate; D-Mannose; (S)-Lactate; L-Sorbose; alpha-D-Glucose; D-Mannose 6-phosphate; GDP-L-fucose; D-Fructose 1,6-bisphosphate; Mannitol; (S)-Lactaldehyde; Mannan; L-Rhamnose; D-Glyceraldehyde; D-Mannose 1-phosphate; D-Mannitol 1-phosphate; beta-D-Fructose 2,6-bisphosphate; D-Sorbitol; L-Rhamnulose; GDP-D-mannuronate; L-Fucose; D-Fructose 1-phosphate; Sorbitol 6-phosphate; L-Fuculose 1-phosphate; L-Rhamnulose 1-phosphate; GDP-4-dehydro-6-deoxy-D-mannose; Fructan; D-Allose; L-Fuconate; L-Fuculose; (Alginate)n; L-Rhamnonate; L-Rhamnofuranose; 1,4-beta-D-Mannan; Sorbose 1-phosphate; D-Allose 6-phosphate; GDP-6-deoxy-D-talose; L-Fucose 1-phosphate; L-Rhamnono-1,4-lactone; GDP-6-deoxy-D-mannose; beta-D-Fructose 2-phosphate; 2-Dehydro-3-deoxy-L-fuconate; 2-Dehydro-3-deoxy-L-rhamnonate; (beta-D-Mannuronate)n; Oligouronide with 4-deoxy-alpha-L-erythro-hex-4-enopyranuronosyl group; ADP-mannose; 2-(alpha-D-Mannosyl)-3-phosphoglycerate; 2-O-(alpha-D-Mannosyl)-D-glycerate; L-Fucono-1,5-lactone; D-Allulose 6-phosphate; 2,4-Diketo-3-deoxy-L-fuconate; beta-L-Fucopyranose

Related pathways
Glycolysis / Gluconeogenesis; Galactose metabolism; Ascorbate and aldarate metabolism; Amino sugar and nucleotide sugar metabolism; Pyruvate metabolism
